Pathway: Sulfur relay system - Mesobacillus jeotgali
KEGG pathway mjo04122
Organism: Mesobacillus jeotgali (Prokaryotes > Bacteria > Bacilli > Mesobacillus)
Derived from the reference map by orthology, which does not show that the pathway is active here.
Class: Genetic Information Processing > Folding, sorting and degradation

Interactions and regulation (reference wiring, genes placed by orthology)
Key: -> activation, -| inhibition, => induced expression, =| repressed expression, --- binding, -+- dissociation, ..> indirect effect, -/- lost interaction, ... state change.
FOF60_10985 [iscS] group (FOF60_10985 [iscS], FOF60_17755 [iscS], FOF60_17930 [iscS], FOF60_18820 [iscS]) -> FOF60_15670 [TST]
FOF60_10985 [iscS] group -> thiI
thiI --- FOF60_21040 [thiF]/FOF60_23625 [thiF]

Genes
mnmA (FOF60_17750): tRNA 2-thiouridine(34) synthase MnmA [K00566; EC 2.8.1.13]
FOF60_15670: sulfurtransferase [K01011; EC 2.8.1.1, 2.8.1.2]
FOF60_21040: ThiF family adenylyltransferase [K03148; EC 2.7.7.73]
FOF60_23625: thiazole biosynthesis adenylyltransferase ThiF [K03148; EC 2.7.7.73]
thiI (FOF60_18815): tRNA 4-thiouridine(8) synthase ThiI [K03151; EC 2.8.1.4]
FOF60_23635: molybdenum cofactor biosynthesis protein MoaE [K03635; EC 2.8.1.12]
moaC (FOF60_01375): cyclic pyranopterin monophosphate synthase MoaC [K03637; EC 4.6.1.17]
FOF60_18735: molybdenum cofactor biosynthesis protein MoaB [K03638; EC 2.7.7.75]
moaA (FOF60_06465): GTP 3',8-cyclase MoaA [K03639; EC 4.1.99.22]
FOF60_10985: aminotransferase class V-fold PLP-dependent enzyme [K04487; EC 2.8.1.7]
FOF60_17755: cysteine desulfurase [K04487; EC 2.8.1.7]
FOF60_17930: IscS subfamily cysteine desulfurase [K04487; EC 2.8.1.7]
FOF60_18820: cysteine desulfurase [K04487; EC 2.8.1.7]
